Campylobacter jejuni subsp. doylei NCTC11924

Carbohydrate-active enzymes of this genome, by CAZy family (locus or protein name [GenBank protein]).
Taxonomy ID: 32021
Lineage: cellular organisms; Bacteria; Pseudomonadati; Campylobacterota; Epsilonproteobacteria; Campylobacterales; Campylobacteraceae; Campylobacter; Campylobacter jejuni
Glycoside Hydrolases (GH) in 4 proteins; GlycosylTransferases (GT) in 27 proteins; Carbohydrate Esterases (CE) in 1 proteins; Carbohydrate-Binding Modules (CBM) in 2 proteins

GH23
  NCTC11924_00832 (fragment) [VEJ46977.1]
  NCTC11924_00862 (SlT) [VEJ47007.1]
GH23+CBM50
  NCTC11924_00659 (MltD) [VEJ46806.1]
GH73
  NCTC11924_01716 [VEJ47838.1]
GT2
  NCTC11924_01355 (WaaV) [VEJ47481.1]
  NCTC11924_01622 [VEJ47745.1]
  NCTC11924_01346 [VEJ47472.1]
  NCTC11924_01351 (KfoC) [VEJ47477.1]
  NCTC11924_01339 (PglI) [VEJ47465.1]
GT2+CBM47
  NCTC11924_01618 (HyaD) [VEJ47741.1]
GT4
  NCTC11924_01336 (PglA) [VEJ47462.1]
  NCTC11924_01340 (Pglh_1) [VEJ47466.1]
  NCTC11924_01349 (Pglh_2) [VEJ47475.1]
  NCTC11924_01338 (PglJ) [VEJ47464.1]
GT8
  NCTC11924_01354 (GspA) [VEJ47480.1]
GT9
  NCTC11924_01356 (WaaF) [VEJ47482.1]
  NCTC11924_01344 (WaaC) [VEJ47470.1]
GT19
  NCTC11924_00305 (LpxB) [VEJ46466.1]
GT25
  NCTC11924_01350 [VEJ47476.1]
GT28
  NCTC11924_01228 (MurG) [VEJ47354.1]
GT30
  NCTC11924_00711 (KdtA) [VEJ46858.1]
GT32
  NCTC11924_01352 (fragment) [VEJ47478.1]
  NCTC11924_01353 (fragment) [VEJ47479.1]
GT51
  NCTC11924_00591 (PbpA) [VEJ46740.1]
GT66
  NCTC11924_01337 (PglB) [VEJ47463.1]
GT82
  NCTC11924_01347 (CgtA) (fragment) [VEJ47473.1]
GT107+GT107
  NCTC11924_01587 [VEJ47710.1]
GT119
  NCTC11924_00765 (MrdB) [VEJ46911.1]
  NCTC11924_01227 (FtsW) [VEJ47353.1]
GTnc
  NCTC11924_01623 [VEJ47746.1]
  NCTC11924_01487 [VEJ47612.1]
CE11
  NCTC11924_00159 (LpxC) [VEJ46321.1]